Nitrogen metabolism in Adhaeribacter aquaticus DSM 16391
Subsystem of EMBL GEMs Adhaeribacter aquaticus DSM 16391, a genome-scale metabolic model of Adhaeribacter aquaticus DSM 16391. It holds 6 reactions and 5 genes.
The model file names no subsystems; reactions are grouped by the subsystem or pathway that their identifiers have in BiGG, VMH, KEGG or MetaCyc, so a group may be only a fragment of its pathway.

1. Allantoinase, EC 3.5.2.5
   Allantoin + H2O → Allantoate + H+  (cytosol)
   Genes: WP_026461893.1 or WP_026462887.1 or WP_034256514.1

2. Carboxylic acid dissociation
   CO2 + H2O ⇌ Carbonic acid  (cytosol)
   Genes: WP_026462627.1

3. Ferredoxin-nitrate reductase, EC 1.7.7.2
   2 H+ + Nitrate + 2 Reduced ferredoxin → H2O + Nitrite + 2 Oxidized ferredoxin  (cytosol)
   Genes: WP_026463180.1

4. Nitrite Reductase (Ubiquinole-8, periplasm)
   3 Ubiquinol-8 [cytosol] + 2 H+ [periplasm] + Nitrite [periplasm] → 3 Ubiquinone-8 [cytosol] + 2 H2O [periplasm] + Ammonium [periplasm]

5. Nitrite Reductase (Menaquinole-8, periplasm)
   3 Menaquinol 8 [cytosol] + 2 H+ [periplasm] + Nitrite [periplasm] → 3 Menaquinone 8 [cytosol] + 2 H2O [periplasm] + Ammonium [periplasm]

6. Ureidoglycolate hydrolase, EC 3.5.3.19
   2 H+ + H2O + (-)-Ureidoglycolate → CO2 + Glyoxylate + 2 Ammonium  (cytosol)